Organism: Gallus gallus

Inferred computationally, by protein orthology, from the curated human pathway; names of forms and residue numbers follow that pathway's proteins.

Steps, following the curated links (steps without a link are placed after those that make their inputs):

Step 1: PIM1 phosphorylates GBP1
2 ATP + Homologues of S-farn-C589-GBP1 → 2 ADP + Homologues of S-farn-C589, p-S156, T590-GBP1
Location: cytosol
Catalyst: PIM1, protein serine/threonine kinase activity (EC 2.7.11.-)
Inhibited by: S-farn-GBP1:GTP
Where:
  Homologues of S-farn-C589-GBP1 = any of S-farn-C589-GBP1, S-farn-C589-GBP1 (IGBP1L), LOC121106469(1-592) {S-farnesyl-L-cysteine at 589}, LOC121106627(1-592) {S-farnesyl-L-cysteine at 589}, LOC121106626 (GBP)(1-592) {S-farnesyl-L-cysteine at 589}
  S-farn-C589-GBP1: with S-farnesyl-L-cysteine at 589
  S-farn-C589-GBP1 (IGBP1L): with S-farnesyl-L-cysteine at 589
  Homologues of S-farn-C589, p-S156, T590-GBP1 = any of phospho-GBP1, phospho-S-farn-C589, p-S156, T590-GBP1 (IGBP1L), phospho-LOC121106469, phospho-LOC121106627, phospho-LOC121106626 (GBP)
  phospho-GBP1: with O-phospho-L-serine at 156, O-phospho-L-threonine at 590, S-farnesyl-L-cysteine at 589
  phospho-S-farn-C589, p-S156, T590-GBP1 (IGBP1L): with O-phospho-L-serine at 156, O-phospho-L-threonine at 590, S-farnesyl-L-cysteine at 589
  phospho-LOC121106469: with O-phospho-L-serine at 156, O-phospho-L-threonine at 590, S-farnesyl-L-cysteine at 589
  phospho-LOC121106627: with O-phospho-L-serine at 156, O-phospho-L-threonine at 590, S-farnesyl-L-cysteine at 589
  phospho-LOC121106626 (GBP): with O-phospho-L-serine at 156, O-phospho-L-threonine at 590, S-farnesyl-L-cysteine at 589
  S-farn-GBP1:GTP = complex of GTP, Homologues of S-farn-C589-GBP1
PMID: 25081641, 21520077, 25211704, 37797010
Leads to: step 2

Step 2: SFN binds S-farn-C589,p-S156,T590-GBP1
Homologues of S-farn-C589, p-S156, T590-GBP1 + SFN dimer → S-farn-C,p-S,T-GBP1:SFN dimer
Location: cytosol
Where:
  SFN dimer = complex of 2 SFN
  S-farn-C,p-S,T-GBP1:SFN dimer = complex of Homologues of S-farn-C589, p-S156, T590-GBP1, SFN dimer
PMID: 37797010

Step 3: CASP1 cleaves GBP1
Homologues of GBP1 → Homologues of GBP1(193-592) + Homologues of GBP1(1-192)
Location: cytosol
Catalyst: Caspase-1 tetramer, cysteine-type endopeptidase activity (EC 3.4.22.-)
Where:
  Homologues of GBP1 = any of GBP1(1-592), GBP1 (IGBP1L), LOC121106469(1-592), LOC121106627(1-592)
  Homologues of GBP1(193-592) = any of GBP1(193-592), GBP1(193-592) (IGBP1L), LOC121106469(193-592), LOC121106627(193-592), LOC121106626 (GBP)(193-592)
  Homologues of GBP1(1-192) = any of GBP1(1-192), GBP1(1-192) (IGBP1L), LOC121106469(1-192), LOC121106627(1-192), LOC121106626 (GBP)(1-192)
  Caspase-1 tetramer = complex of 2 CASP1(120-197):CASP1(317-404)
  CASP1(120-197):CASP1(317-404) = complex of CASP1(317-404), CASP1(120-297)
PMID: 28272793, 32783936

Members (8): CASP1, GBP, GBP1, IGBP1L, LOC121106469, LOC121106627, PIM1, SFN

Pathway: Regulation of GBP-mediated host defense
Reactome R-GGA-9968551; GO: negative regulation of defense response to bacterium (GO:1900425)

Part of: GBP-mediated host defense

PMID: 25081641, 21520077, 25211704, 37797010, 32783936